ursolate biosynthesis

Organism: Oryza glaberrima
Source: OglaberrimaCyc enzyme list, placed on PMN pathways by enzyme name (computationally predicted pathway/genome database)

Identifier: PWY-7068
Pathway class: Triterpenoid Biosynthesis
Linked pathways: α-amyrin -> α-amyrin biosynthesis
Evidence in the reference record: computational

Summary (from the reference record of this pathway):
Ursolate is a pentacyclic triterpenoic acid that occurs naturally in many plants. As many other triterpenoids ursolate (ursolic acid) has been reported to exhibit a variety of pharmacological effects such as antibacterial and cytotoxic activity [PMID 18835348], preventing and treatment of various cancers [PMID 22427843] [PMID 22549898], anti-human immunodeficiency virus (HIV) activities [PMID 19520182] and is considered as potential anti-Alzheimer's disease therapeutic [PMID 22430119]. The cyclization of 2,3-oxidosqualene to form α-amyrin in this pathway is catalyzed by a oxidosqualene cyclase (α-amyrin synthase) (see epoxysqualene biosynthesis). A microsomal cytochrome P450-dependent oxidase (CYP716A12) catalyzes a series of oxidation reactions at C-28 of the α-amyrin backbone which results in the formation of ursolate through the intermediates uvaol and probably ursolic aldehyde. The multifunctional α-amyrin 28-oxidase (CYP716A12) was not only able to carry out the three sequential oxidation steps from α-amyrin towards ursolate but was also found to catalyze the three-step-oxidation of both lupeol to form betulinate (acting as lupeol 28-oxidase, see betulinate biosynthesis) and β-amyrin to biosynthesize oleanolate (acting as β-amyrin 28-oxidase, see oleanolate biosynthesis) [PMID 22039103]. Besides the multifunctional Medicago lupeol 28-oxidase another cytochrome P450-dependent oxidase (CYP716A15) has been identified in Vitis vinifera through coexpression analysis and shown to catalyze the same series of oxidations on C-28 of the α-amyrin core structure to form ursolate [PMID 22039103]. Such multifunctional cytochrome P450's functionalizing substrate backbones with a series of oxidative steps have also been reported in the formation of another triterpenoid, i.e. glycyrrhetinate (see glycyrrhetinate biosynthesis) where β-amyrin 11-oxidase (CYP88D6) and 11-oxo-β-amyrin 30-oxidase (CYP72A154) have been shown to carry out a sequential two (on C-11) and three-step substrate oxidation (on C-30), respectively [PMID 18779566] [PMID 22128119].

Reactions in order:
1. α-amyrin + NADPH + dioxygen + H+ => uvaol + NADP+ + H2O (EC 1.14.13; RXN-13500)
   enzyme: beta-amyrin 28-monooxygenase, encoded by ORGLA07G0135300
2. uvaol + NADPH + dioxygen + H+ => ursolic aldehyde + NADP+ + 2 H2O (EC 1.14.19; RXN-13501)
   enzyme: beta-amyrin 28-monooxygenase, encoded by ORGLA07G0135300
3. ursolic aldehyde + NADPH + dioxygen + H+ => ursolate + NADP+ + H2O (EC 1.14.13; RXN-13502)
   enzyme: beta-amyrin 28-monooxygenase, encoded by ORGLA07G0135300

Genes (1): ORGLA07G0135300
